Protein ubiquitination in Saccharomyces cerevisiae RM11-1a

Class: Protein modification. Proteins placed by automatic annotation (unreviewed entries).

Other members. Genes: SCRG_00201 (B3LFW9), SCRG_00570 (B3LGW9), SCRG_00681 (B3LH73), SCRG_01273 (B3LIT3), SCRG_01390 (B3LJ43), SCRG_02143 (B3LMD6), SCRG_03821 (B3LQP9), SCRG_03984 (B3LR52), SCRG_04592 (B3LRN2), SCRG_04601 (B3LRP1), SCRG_05012 (B3LSZ7), SCRG_04954 (B3LTD6), SCRG_05456 (B3LUC4)
